A KEGG organism pathway
Organism: Desulfohalobium retbaense (Prokaryotes > Bacteria > Thermodesulfobacteriota > Desulfohalobium)
The steps and any description are KEGG's general ones. This genome's genes are matched to them by orthology.

## Reactions
* beta-Alanine => Pantothenate. ATP + (R)-Pantoate + beta-Alanine <=> AMP + Diphosphate + Pantothenate (R02473, EC 6.3.2.1). Catalysed by pantoate--beta-alanine ligase: Dret_1012.
* L-Aspartate => beta-Alanine. L-Aspartate <=> beta-Alanine + CO2 (R00489, EC 4.1.1.11). Catalysed by aspartate 1-decarboxylase: Dret_1013.

Name of this pathway: beta-Alanine metabolism - Desulfohalobium retbaense
KEGG pathway drt00410
Class: Metabolism > Metabolism of other amino acids
